One subsystem of EMBL GEMs Deinococcus peraridilitoris DSM 19664, a genome-scale metabolic model of Deinococcus peraridilitoris DSM 19664: 3 reactions and 3 genes.
The model file names no subsystems; reactions are grouped by the subsystem or pathway that their identifiers have in BiGG, VMH, KEGG or MetaCyc, so a group may be only a fragment of its pathway.

reaction | equation | compartment | EC | gene rule | PMID
Murein polymerizing transglycosylase | 2 Undecaprenyl-diphospho-N-acetylmuramoyl-(N-acetylglucosamine)-L-ala-D-glu-meso-2,6-diaminopimeloyl-D-ala-D-ala [cytosol] -> 2 H+ [cytosol] + 2 Undecaprenyl diphosphate [cytosol] + Two linked disacharide pentapeptide murein units (uncrosslinked, middle of chain) [periplasm] | several | - | WP_015234677.1 or WP_015237055.1 | -
Murein crosslinking transpeptidase 1B:(A2pm->A2pm) (periplasm) | Two linked disacharide pentapeptide murein units (uncrosslinked, middle of chain) -> D-Alanyl-D-alanine + Two disacharide linked murein units, pentapeptide corsslinked tripeptide (A2pm->A2pm) (middle of chain) | periplasm | - | WP_015234177.1 | -
Murein L,D-carboxypeptidase (murein5px3p) (periplasm) | H2O + Two disacharide linked murein units, pentapeptide corsslinked tripeptide (A2pm->A2pm) (middle of chain) -> D-Alanyl-D-alanine + Two disacharide linked murein units, tripeptide crosslinked tripeptide (A2pm->A2pm) (middle of chain) | periplasm | 3.4.17.13 | - | -

Genes: WP_015234177.1, WP_015234677.1, WP_015237055.1

Subsystem: Murein Biosynthesis